Organism: Setaria italica
Source: SetariaCyc table of 20230103 (computationally predicted pathway/genome database)

Steps:
1. IMP + H2O + NAD+ <=> XMP + NADH + H+ (EC 1.1.1.205)
   enzyme: inosine 5'-monophosphate dehydrogenase, encoded by Seita.9G068700, Seita.3G159100, Seita.2G028300
2. XMP + H2O + L-glutamine + ATP => 2 H+ + L-glutamate + GMP + diphosphate + AMP (EC 6.3.5.2)
   enzyme: xanthosine-5'-phosphate:L-glutamine amido-ligase (AMP-forming), encoded by Seita.6G113200
3. ATP + GMP <=> ADP + GDP (EC 2.7.4.8)
   enzyme: guanylate kinase, encoded by Seita.9G422300, Seita.4G063400, Seita.3G350200
4. ATP + GDP => ADP + GTP (EC 2.7.4.6)
   no enzyme is linked to this step in the database

Genes (7): Seita.9G068700, Seita.3G159100, Seita.2G028300, Seita.6G113200, Seita.9G422300, Seita.4G063400, Seita.3G350200

The pathway described above is: guanosine ribonucleotides de novo biosynthesis

Identifier: PWY-7221
Pathway class: Purine Riboucleotide De Novo Biosynthesis
Part of: superpathway of purine nucleotides de novo biosynthesis I
Linked pathways: IMP -> Inosine-5'-phosphate Biosynthesis; GDP -> guanosine deoxyribonucleotides de novo biosynthesis I; GTP -> guanosine deoxyribonucleotides de novo biosynthesis II
Evidence in the reference record: experimental

Summary (from the reference record of this pathway):
The first purine nucleotide that is synthesized de novo is IMP. IMP is converted to XMP by the enzyme inosine 5'-monophosphate dehydrogenase, and the latter is converted to the first guanosine nucleotide, GMP, by the action of GMP synthetase, an enzyme that can use either glutamine or ammonia as substrate. GMP is phosphorylated to GDP and subsequently to GTP by the enzymes guanylate kinase and nucleoside diphosphate kinase, respectively. In bacterial systems genetic studies indicate that the majority of de novo purine biosynthetic genes are unlinked but may act as a single unit of regulation controlled by the `purR' repressor protein [PMID 2404765].
